L-methionine biosynthesis via salvage pathway in Ligilactobacillus salivarius UCC118

Class: Amino-acid biosynthesis. Proteins placed by automatic annotation (unreviewed entries).

Sub-pathway: S-methyl-5-thio-alpha-D-ribose 1-phosphate from S-methyl-5'-thioadenosine (hydrolase route)
Step 1 of 2: adenosylhomocysteine nucleosidase (EC 3.2.2.9); methylthioadenosine nucleosidase (EC 3.2.2.16). Genes: pfs (LSL_0859, Q1WTU1)
  S-methyl-5'-thioadenosine + H2O = 5-(methylsulfanyl)-D-ribose + adenine [RHEA:13617]
  5'-deoxyadenosine + H2O = 5-deoxy-D-ribose + adenine [RHEA:29859]
  S-adenosyl-L-homocysteine + H2O = S-(5-deoxy-D-ribos-5-yl)-L-homocysteine + adenine [RHEA:17805]
